Pathway: Taurine and hypotaurine metabolism - Candidatus Profftia lariciata
KEGG pathway plar00430
Organism: Candidatus Profftia lariciata (Prokaryotes > Bacteria > Enterobacteria > Profftia)
The steps and any description are KEGG's general ones. This genome's genes are matched to them by orthology.
Class: Metabolism > Metabolism of other amino acids

Phosphate acetyltransferase-acetate kinase pathway, acetyl-CoA => acetate (module M00579, complete in this genome):
(1) Acetyl-CoA <=> Acetyl phosphate. Acetyl-CoA + Orthophosphate <=> CoA + Acetyl phosphate (R00230, EC 2.3.1.8). Catalysed by phosphate acetyltransferase: pta (GII40_00165).
(2) Acetyl phosphate <=> Acetate. ATP + Acetate <=> ADP + Acetyl phosphate (R00315, EC 2.7.2.1). Catalysed by acetate kinase: ackA (GII40_00164).

Modules complete in this genome:
Phosphate acetyltransferase-acetate kinase pathway, acetyl-CoA => acetate (M00579)
